Pathway: Galactose metabolism - Acidimicrobium ferrooxidans
KEGG pathway afo00052
Organism: Acidimicrobium ferrooxidans (Prokaryotes > Bacteria > Actinomycetota > Acidimicrobium)
Derived from the reference map by orthology, which does not show that the pathway is active here.
Only part of this genome's gene assignments is listed here.
Class: Metabolism > Carbohydrate metabolism

[Galactose degradation, Leloir pathway, galactose => alpha-D-glucose-1P (module M00632, partly present)]
(1) D-Galactose <=> alpha-D-Galactose (R10619, EC 5.1.3.3). Catalysed by aldose 1-epimerase: Afer_1522.
(2) alpha-D-Galactose => alpha-D-Galactose 1-phosphate. Reaction R01092.
(3) alpha-D-Galactose 1-phosphate + UDP-glucose <=> UDP-alpha-D-galactose + D-Glucose 1-phosphate. UDP-glucose + alpha-D-Galactose 1-phosphate <=> D-Glucose 1-phosphate + UDP-alpha-D-galactose (R00955, EC 2.7.7.12). Catalysed by UDPglucose--hexose-1-phosphate uridylyltransferase: Afer_0499.
(4) UDP-alpha-D-galactose <=> UDP-glucose. UDP-glucose <=> UDP-alpha-D-galactose (R00291, EC 5.1.3.2). Catalysed by UDP-glucose 4-epimerase: Afer_0739, Afer_1018.

[Further reactions]
* Sucrose => D-Glucose + D-Fructose. Sucrose + H2O <=> D-Fructose + D-Glucose (R00801, EC 3.2.1.20). Catalysed by alpha-glucosidase: Afer_1328.
* D-Glucose 1-phosphate <=> UDP-glucose. UTP + D-Glucose 1-phosphate <=> Diphosphate + UDP-glucose (R00289, EC 2.7.7.9). Catalysed by UTP--glucose-1-phosphate uridylyltransferase: Afer_0487.
